Organism: Lactuca sativa
Source: MapMan bin assignment (PLAZA 5.0)

Component (1):
Lsat_1_v5_gn_3_114081

Component CDC5/MAC1 (4):
Lsat_1_v5_gn_5_132420, Lsat_1_v5_gn_5_135881, Lsat_1_v5_gn_8_2880, Lsat_1_v5_gn_8_72320

Component PRL1/MAC2 (1):
Lsat_1_v5_gn_4_36321

Component MAC3 (1):
Lsat_1_v5_gn_1_75641

MapMan bin: RNA processing > pre-mRNA splicing > spliceosome-associated non-snRNP MOS4-associated complex (MAC) > core components
Identifier: 16.2.5.1
Parent bin: RNA processing > pre-mRNA splicing > spliceosome-associated non-snRNP MOS4-associated complex (MAC)
Child terms with annotated genes: RNA processing > pre-mRNA splicing > spliceosome-associated non-snRNP MOS4-associated complex (MAC) > core components > component MOS4 (1); RNA processing > pre-mRNA splicing > spliceosome-associated non-snRNP MOS4-associated complex (MAC) > core components > component CDC5/MAC1 (4); RNA processing > pre-mRNA splicing > spliceosome-associated non-snRNP MOS4-associated complex (MAC) > core components > component PRL1/MAC2 (1); RNA processing > pre-mRNA splicing > spliceosome-associated non-snRNP MOS4-associated complex (MAC) > core components > component MAC3 (1)
